Organism: Candidatus Vecturithrix granuli. Proteins placed by automatic annotation (unreviewed entries).

Other members. Genes: U27_01254 (A0A081C9U9)

Pathway: proteasomal Pup-dependent pathway (protein degradation) in Candidatus Vecturithrix granuli.
